MapMan bin: RNA processing > pre-mRNA splicing > spliceosome assembly and disassembly
Species: Carica papaya
Database: MapMan bin assignment (PLAZA 5.0)
Identifier: 16.2.7
Parent bin: RNA processing > pre-mRNA splicing
Child terms with annotated genes: RNA processing > pre-mRNA splicing > spliceosome assembly and disassembly > RNA helicase activities (7); RNA processing > pre-mRNA splicing > spliceosome assembly and disassembly > assembly factor (GEMIN2) (1); RNA processing > pre-mRNA splicing > spliceosome assembly and disassembly > Intron-Lariat Spliceosome (ILS) complex (2)

RNA processing > pre-mRNA splicing > spliceosome assembly and disassembly > RNA helicase activities (7):
- Cpa.g.sc94.34
- Cpa.g.sc94.39
- Cpa.g.sc259.6
- Cpa.g.sc701.2
- Cpa.g.sc36.108
- Cpa.g.sc1.137
- Cpa.g.sc94.42

RNA processing > pre-mRNA splicing > spliceosome assembly and disassembly > assembly factor (GEMIN2) (1):
Cpa.g.sc73.18

RNA processing > pre-mRNA splicing > spliceosome assembly and disassembly > Intron-Lariat Spliceosome (ILS) complex (2):
- Cpa.g.sc43.153
- Cpa.g.sc18.90
